MapMan bin: Enzyme classification > EC_1 oxidoreductases > EC_1.14 oxidoreductase acting on paired donor with incorporation or reduction of molecular oxygen
Species: Magnolia biondii
Database: MapMan bin assignment (PLAZA 5.0)
Identifier: 50.1.13
Parent bin: Enzyme classification > EC_1 oxidoreductases

Genes assigned to this bin (303):
MBI01_g01244_MAGBIO, MBI01_g06509_MAGBIO, MBI01_g09948_MAGBIO, MBI01_g14217_MAGBIO, MBI01_g14329_MAGBIO, MBI01_g18361_MAGBIO, MBI01_g20391_MAGBIO, MBI01_g37348_MAGBIO, MBI01_g40598_MAGBIO, MBI01_g45401_MAGBIO, MBI01_g45629_MAGBIO, MBI02_g03000_MAGBIO, MBI02_g05743_MAGBIO, MBI02_g10100_MAGBIO, MBI02_g12278_MAGBIO, MBI02_g14424_MAGBIO, MBI02_g14425_MAGBIO, MBI02_g18300_MAGBIO, MBI02_g18302_MAGBIO, MBI02_g18919_MAGBIO, MBI02_g23459_MAGBIO, MBI02_g23460_MAGBIO, MBI02_g25179_MAGBIO, MBI02_g35309_MAGBIO, MBI02_g35310_MAGBIO,
MBI02_g36601_MAGBIO, MBI02_g38756_MAGBIO, MBI02_g38757_MAGBIO, MBI02_g46869_MAGBIO, MBI03_g05115_MAGBIO, MBI03_g05981_MAGBIO, MBI03_g11901_MAGBIO, MBI03_g13108_MAGBIO, MBI03_g15600_MAGBIO, MBI03_g17133_MAGBIO, MBI03_g20468_MAGBIO, MBI03_g20469_MAGBIO, MBI03_g22422_MAGBIO, MBI03_g33488_MAGBIO, MBI03_g36709_MAGBIO, MBI03_g39181_MAGBIO, MBI03_g41286_MAGBIO, MBI03_g41287_MAGBIO, MBI03_g42220_MAGBIO, MBI03_g42749_MAGBIO, MBI03_g45407_MAGBIO, MBI03_g45663_MAGBIO, MBI03_g45665_MAGBIO, MBI04_g00301_MAGBIO, MBI04_g00302_MAGBIO,
MBI04_g00306_MAGBIO, MBI04_g14364_MAGBIO, MBI04_g18020_MAGBIO, MBI04_g22917_MAGBIO, MBI04_g23886_MAGBIO, MBI04_g26782_MAGBIO, MBI04_g26977_MAGBIO, MBI04_g28362_MAGBIO, MBI04_g28551_MAGBIO, MBI04_g28553_MAGBIO, MBI04_g28555_MAGBIO, MBI04_g30107_MAGBIO, MBI04_g31952_MAGBIO, MBI04_g31954_MAGBIO, MBI04_g33410_MAGBIO, MBI04_g35663_MAGBIO, MBI04_g35664_MAGBIO, MBI04_g35665_MAGBIO, MBI04_g43158_MAGBIO, MBI04_g43160_MAGBIO, MBI04_g44993_MAGBIO, MBI04_g46057_MAGBIO, MBI04_g46575_MAGBIO, MBI05_g00403_MAGBIO, MBI05_g28282_MAGBIO,
MBI05_g35446_MAGBIO, MBI05_g35628_MAGBIO, MBI05_g38475_MAGBIO, MBI05_g38476_MAGBIO, MBI05_g41302_MAGBIO, MBI06_g06488_MAGBIO, MBI06_g18770_MAGBIO, MBI06_g23039_MAGBIO, MBI06_g26687_MAGBIO, MBI06_g28665_MAGBIO, MBI06_g28666_MAGBIO, MBI06_g30296_MAGBIO, MBI06_g35041_MAGBIO, MBI06_g38687_MAGBIO, MBI06_g39918_MAGBIO, MBI06_g42159_MAGBIO, MBI06_g42295_MAGBIO, MBI06_g43453_MAGBIO, MBI06_g45079_MAGBIO, MBI06_g45556_MAGBIO, MBI07_g03901_MAGBIO, MBI07_g03904_MAGBIO, MBI07_g05323_MAGBIO, MBI07_g05324_MAGBIO, MBI07_g11271_MAGBIO,
MBI07_g18717_MAGBIO, MBI07_g18718_MAGBIO, MBI07_g21775_MAGBIO, MBI07_g21776_MAGBIO, MBI07_g21777_MAGBIO, MBI07_g21778_MAGBIO, MBI07_g22514_MAGBIO, MBI07_g22516_MAGBIO, MBI07_g23330_MAGBIO, MBI07_g23331_MAGBIO, MBI07_g25291_MAGBIO, MBI07_g25471_MAGBIO, MBI07_g25473_MAGBIO, MBI07_g36897_MAGBIO, MBI07_g41259_MAGBIO, MBI07_g42491_MAGBIO, MBI07_g44111_MAGBIO, MBI07_g44591_MAGBIO, MBI07_g45792_MAGBIO, MBI07_g47729_MAGBIO, MBI09_g27607_MAGBIO, MBI09_g43921_MAGBIO, MBI09_g46666_MAGBIO, MBI10_g11254_MAGBIO, MBI10_g12135_MAGBIO,
MBI10_g14633_MAGBIO, MBI10_g15927_MAGBIO, MBI10_g21032_MAGBIO, MBI10_g21707_MAGBIO, MBI10_g21710_MAGBIO, MBI10_g21714_MAGBIO, MBI10_g27419_MAGBIO, MBI10_g40110_MAGBIO, MBI10_g42854_MAGBIO, MBI10_g42855_MAGBIO, MBI10_g45756_MAGBIO, MBI11_g12230_MAGBIO, MBI11_g23478_MAGBIO, MBI11_g28435_MAGBIO, MBI11_g28437_MAGBIO, MBI11_g31731_MAGBIO, MBI11_g31732_MAGBIO, MBI11_g46687_MAGBIO, MBI12_g02090_MAGBIO, MBI12_g02091_MAGBIO, MBI12_g02353_MAGBIO, MBI12_g02354_MAGBIO, MBI12_g10762_MAGBIO, MBI12_g13710_MAGBIO, MBI12_g15034_MAGBIO,
MBI12_g15684_MAGBIO, MBI12_g17175_MAGBIO, MBI12_g21444_MAGBIO, MBI12_g37796_MAGBIO, MBI12_g38318_MAGBIO, MBI12_g38319_MAGBIO, MBI12_g44901_MAGBIO, MBI12_g46948_MAGBIO, MBI12_g46949_MAGBIO, MBI13_g02166_MAGBIO, MBI13_g05465_MAGBIO, MBI13_g07370_MAGBIO, MBI13_g07372_MAGBIO, MBI13_g11360_MAGBIO, MBI13_g12056_MAGBIO, MBI13_g12057_MAGBIO, MBI13_g12058_MAGBIO, MBI13_g16087_MAGBIO, MBI13_g23450_MAGBIO, MBI13_g23451_MAGBIO, MBI13_g36283_MAGBIO, MBI13_g38675_MAGBIO, MBI13_g40108_MAGBIO, MBI13_g43927_MAGBIO, MBI14_g03115_MAGBIO,
MBI14_g04665_MAGBIO, MBI14_g08026_MAGBIO, MBI14_g21492_MAGBIO, MBI14_g23351_MAGBIO, MBI14_g42954_MAGBIO, MBI15_g00874_MAGBIO, MBI15_g01591_MAGBIO, MBI15_g02242_MAGBIO, MBI15_g08960_MAGBIO, MBI15_g16219_MAGBIO, MBI15_g17563_MAGBIO, MBI15_g25044_MAGBIO, MBI15_g26707_MAGBIO, MBI15_g27670_MAGBIO, MBI15_g29719_MAGBIO, MBI15_g31439_MAGBIO, MBI15_g31440_MAGBIO, MBI15_g38127_MAGBIO, MBI15_g39389_MAGBIO, MBI15_g39390_MAGBIO, MBI15_g44596_MAGBIO, MBI15_g44597_MAGBIO, MBI15_g47899_MAGBIO, MBI16_g06067_MAGBIO, MBI16_g06068_MAGBIO,
MBI16_g06069_MAGBIO, MBI16_g06070_MAGBIO, MBI16_g06071_MAGBIO, MBI16_g12460_MAGBIO, MBI16_g13375_MAGBIO, MBI16_g14376_MAGBIO, MBI16_g14378_MAGBIO, MBI16_g14385_MAGBIO, MBI16_g14438_MAGBIO, MBI16_g15382_MAGBIO, MBI16_g15383_MAGBIO, MBI16_g15387_MAGBIO, MBI16_g15524_MAGBIO, MBI16_g17451_MAGBIO, MBI16_g18430_MAGBIO, MBI16_g18431_MAGBIO, MBI16_g18633_MAGBIO, MBI16_g18979_MAGBIO, MBI16_g20731_MAGBIO, MBI16_g20737_MAGBIO, MBI16_g21174_MAGBIO, MBI16_g21176_MAGBIO, MBI16_g22306_MAGBIO, MBI16_g22651_MAGBIO, MBI16_g22908_MAGBIO,
MBI16_g24667_MAGBIO, MBI16_g26321_MAGBIO, MBI16_g26328_MAGBIO, MBI16_g26382_MAGBIO, MBI16_g26807_MAGBIO, MBI16_g30354_MAGBIO, MBI16_g31128_MAGBIO, MBI16_g31130_MAGBIO, MBI16_g31136_MAGBIO, MBI16_g31444_MAGBIO, MBI16_g31471_MAGBIO, MBI16_g31593_MAGBIO, MBI16_g33217_MAGBIO, MBI16_g34950_MAGBIO, MBI16_g35697_MAGBIO, MBI16_g36484_MAGBIO, MBI16_g37296_MAGBIO, MBI16_g37298_MAGBIO, MBI16_g39620_MAGBIO, MBI16_g39760_MAGBIO, MBI16_g39761_MAGBIO, MBI16_g41226_MAGBIO, MBI16_g47228_MAGBIO, MBI17_g00964_MAGBIO, MBI17_g00965_MAGBIO,
MBI17_g01158_MAGBIO, MBI17_g07947_MAGBIO, MBI17_g07979_MAGBIO, MBI17_g08168_MAGBIO, MBI17_g08342_MAGBIO, MBI17_g24631_MAGBIO, MBI17_g24632_MAGBIO, MBI17_g24634_MAGBIO, MBI17_g25942_MAGBIO, MBI17_g27253_MAGBIO, MBI17_g28351_MAGBIO, MBI17_g34339_MAGBIO, MBI17_g42804_MAGBIO, MBI17_g42844_MAGBIO, MBI17_g44024_MAGBIO, MBI17_g44025_MAGBIO, MBI17_g45760_MAGBIO, MBI17_g46338_MAGBIO, MBI17_g46339_MAGBIO, MBI17_g46612_MAGBIO, MBI18_g03846_MAGBIO, MBI18_g03847_MAGBIO, MBI18_g03848_MAGBIO, MBI18_g03849_MAGBIO, MBI18_g04356_MAGBIO,
MBI18_g04684_MAGBIO, MBI18_g04818_MAGBIO, MBI18_g06566_MAGBIO, MBI18_g07583_MAGBIO, MBI18_g14021_MAGBIO, MBI18_g19460_MAGBIO, MBI18_g21365_MAGBIO, MBI18_g21840_MAGBIO, MBI18_g28719_MAGBIO, MBI18_g28721_MAGBIO, MBI18_g31616_MAGBIO, MBI18_g38520_MAGBIO, MBI18_g42388_MAGBIO, MBI18_g43122_MAGBIO, MBI18_g48147_MAGBIO, MBI19_g02319_MAGBIO, MBI19_g03220_MAGBIO, MBI19_g04822_MAGBIO, MBI19_g04824_MAGBIO, MBI19_g06836_MAGBIO, MBI19_g18835_MAGBIO, MBI19_g21274_MAGBIO, MBI19_g24054_MAGBIO, MBI19_g41378_MAGBIO, MBI19_g45429_MAGBIO,
MBI19_g45697_MAGBIO, MBI19_g47929_MAGBIO, MBI19_g47930_MAGBIO
